A KEGG organism pathway
Organism: Butyrivibrio fibrisolvens (Prokaryotes > Bacteria > Clostridia > Butyrivibrio)
Derived from the reference map by orthology, which does not show that the pathway is active here.

Reactions:
  Acetyl-CoA <=> Acetoacetyl-CoA. 2 Acetyl-CoA <=> CoA + Acetoacetyl-CoA (R00238, EC 2.3.1.9). Catalysed by acetyl-CoA C-acetyltransferase: CIY_01200.
  Pyruvate => Acetyl-CoA. Acetyl-CoA + Formate <=> CoA + Pyruvate (R00212, EC 2.3.1.54). Catalysed by formate C-acetyltransferase: CIY_02060.
  Pyruvate => (S)-2-Acetolactate. (S)-2-Acetolactate + CO2 <=> 2 Pyruvate (R00226, EC 2.2.1.6). Catalysed by acetolactate synthase I/II/III large subunit: CIY_01270, CIY_33240; acetolactate synthase I/III small subunit: CIY_01260, CIY_16990.
  Pyruvate => Acetyl-CoA. 2 Reduced ferredoxin + Acetyl-CoA + CO2 + 2 H+ <=> 2 Oxidized ferredoxin + Pyruvate + CoA (R01196, EC 1.2.7.1). Catalysed by pyruvate-ferredoxin/flavodoxin oxidoreductase: CIY_10260.
  Butanoyl-CoA => Crotonoyl-CoA. Butanoyl-CoA + FAD <=> FADH2 + Crotonoyl-CoA (R01175, EC 1.3.8.1). Catalysed by butyryl-CoA dehydrogenase: CIY_01180.
  Crotonoyl-CoA <=> (S)-3-Hydroxybutanoyl-CoA. (S)-3-Hydroxybutanoyl-CoA <=> Crotonoyl-CoA + H2O (R03026, EC 4.2.1.150). Catalysed by short-chain-enoyl-CoA hydratase: CIY_00370.
  (S)-3-Hydroxybutanoyl-CoA <=> Acetoacetyl-CoA. (S)-3-Hydroxybutanoyl-CoA + NADP+ <=> Acetoacetyl-CoA + NADPH + H+ (R01976, EC 1.1.1.157). Catalysed by 3-hydroxybutyryl-CoA dehydrogenase: CIY_01190.
  Glutaconyl-1-CoA => Crotonoyl-CoA. Glutaconyl-1-CoA <=> Crotonoyl-CoA + CO2 (R03028, EC 1.3.8.6, 7.2.4.5). Catalysed by carboxybiotin decarboxylase: CIY_18060; glutaconyl-CoA/methylmalonyl-CoA decarboxylase subunit gamma: CIY_18050; glutaconyl-CoA/methylmalonyl-CoA decarboxylase subunit delta: CIY_18040.

This pathway is Butanoate metabolism - Butyrivibrio fibrisolvens.
KEGG pathway bfi00650
Class: Metabolism > Carbohydrate metabolism
